sjapgem S.japonica carotenoid curated: stellatic acid biosynthesis
Organism: Saccharina japonica
3 reactions and 24 genes.

- isopentenyl diphosphate + dimethylallyl diphosphate <-> geranyl diphosphate + diphosphate in the cytosol. geranyl diphosphate synthase, encoded by (SJ18127) or (SJ09061) or (SJ03479) or (SJ09945) or (SJ07213) or (SJ10418) or (SJ00173) or (SJ10333) or (SJ01234) or (SJ10781) or (SJ00009) or (SJ18424) or (SJ20033) or (SJ15410) or (SJ17982) or (SJ02885) or (SJ18409) or (SJ10346) or (SJ18388) or (SJ04802) or (SJ13532) or (SJ19255) or (SJ20712) or (SJ06255).
- geranyl diphosphate + isopentenyl diphosphate -> (2E,6E)-farnesyl diphosphate + diphosphate in the cytosol. farnesyl diphosphate synthase, encoded by (SJ00173) or (SJ09945) or (SJ20033) or (SJ10346) or (SJ02885).
- (2E,6E)-farnesyl diphosphate + isopentenyl diphosphate -> geranylgeranyl diphosphate + diphosphate in the cytosol. farnesyltranstransferase, encoded by (SJ20033) or (SJ10346) or (SJ13532) or (SJ17982) or (SJ02885) or (SJ10781).

Genes: SJ20033, SJ10346, SJ13532, SJ17982, SJ02885, SJ10781, SJ00173, SJ09945, SJ18127, SJ09061, SJ03479, SJ07213, SJ10418, SJ10333, SJ01234, SJ00009, SJ18424, SJ15410, SJ18409, SJ18388, SJ04802, SJ19255, SJ20712, SJ06255